One subsystem of EMBL GEMs Alkalimonas amylolytica CGMCC 1 3430, a genome-scale metabolic model of Alkalimonas amylolytica CGMCC 1 3430: 15 reactions and 15 genes.
The model file names no subsystems; reactions are grouped by the subsystem or pathway that their identifiers have in BiGG, VMH, KEGG or MetaCyc, so a group may be only a fragment of its pathway.

reaction | equation | compartment | EC | gene rule | PMID
Phosphoribosylpyrophosphate synthetase | ATP + Alpha-D-Ribose 5-phosphate ⇌ AMP + H+ + 5-Phospho-alpha-D-ribose 1-diphosphate | cytosol | 2.7.6.1 | WP_091338627.1 or WP_091343215.1 | -
ATP phosphoribosyltransferase | ATP + 5-Phospho-alpha-D-ribose 1-diphosphate → Diphosphate + 1-(5-Phosphoribosyl)-ATP | cytosol | 2.4.2.17 | WP_091344268.1 | -
Phosphoribosyl-ATP pyrophosphatase | H2O + 1-(5-Phosphoribosyl)-ATP → H+ + Diphosphate + 1-(5-Phosphoribosyl)-AMP | cytosol | 3.6.1.31 | WP_091344286.1 | -
Phosphoribosyl-AMP cyclohydrolase | H2O + 1-(5-Phosphoribosyl)-AMP → 1-(5-Phosphoribosyl)-5-[(5-phosphoribosylamino)methylideneamino]imidazole-4-carboxamide | cytosol | 3.5.4.19 | WP_091344286.1 | -
1-(5-phosphoribosyl)-5-[(5-phosphoribosylamino)methylideneamino)imidazole-4-carboxamide isomerase | 1-(5-Phosphoribosyl)-5-[(5-phosphoribosylamino)methylideneamino]imidazole-4-carboxamide ⇌ 5-[(5-phospho-1-deoxyribulos-1-ylamino)methylideneamino]-1-(5-phosphoribosyl)imidazole-4-carboxamide | cytosol | 5.3.1.16 | WP_091344281.1 | -
Imidazole-glycerol-3-phosphate synthase | L-Glutamine + 5-[(5-phospho-1-deoxyribulos-1-ylamino)methylideneamino]-1-(5-phosphoribosyl)imidazole-4-carboxamide → 5-Amino-1-(5-Phospho-D-ribosyl)imidazole-4-carboxamide + D-erythro-1-(Imidazol-4-yl)glycerol 3-phosphate + L-Glutamate + H+ | cytosol | 4.1.3.- | WP_091344279.1 and WP_091344284.1 | -
Imidazoleglycerol-phosphate dehydratase | D-erythro-1-(Imidazol-4-yl)glycerol 3-phosphate → H2O + 3-(Imidazol-4-yl)-2-oxopropyl phosphate | cytosol | 4.2.1.19 | WP_091344276.1 | -
Histidinol-phosphate transaminase | L-Glutamate + 3-(Imidazol-4-yl)-2-oxopropyl phosphate → 2-Oxoglutarate + L-Histidinol phosphate | cytosol | 2.6.1.9 | WP_091344273.1 | -
Histidinol-phosphatase | H2O + L-Histidinol phosphate → L-Histidinol + Phosphate | cytosol | 3.1.3.15 | WP_091344276.1 | -
Histidinol dehydrogenase | H2O + L-Histidinol + 2 NAD+ → 3 H+ + L-Histidine + 2 NADH | cytosol | 1.1.1.23 | WP_091344270.1 | -
Histidase r | L-Histidine → Ammonium + Urocanate | cytosol | 4.3.1.3 | WP_091338816.1 or WP_091338855.1 | -
Urocanase | H2O + Urocanate → 4-Imidazolone-5-propanoate | cytosol | 4.2.1.49 | WP_091338852.1 | -
Imidazolonepropionase | H2O + 4-Imidazolone-5-propanoate → H+ + N-Formimidoyl-L-glutamate | cytosol | 3.5.2.7 | WP_091338849.1 | -
FORGLUIH | 2 H+ + H2O + N-Formimidoyl-L-glutamate → Ammonia + N-Formyl-L-glutamate | cytosol | 3.5.3.13 | - | -
N-Formyl-L-glutamate amidohydrolase | H2O + N-Formyl-L-glutamate → Formate + L-Glutamate + 2 H+ | cytosol | 3.5.1.68 | WP_091342375.1 | -

Subsystem: Histidine metabolism